A KEGG organism pathway
Organism: Eshraghiella crossota (Prokaryotes > Bacteria > Clostridia > Eshraghiella)
Genes are placed on KEGG's reference pathway by orthology. The organism may not use every step.

[Genes]
  mfd (NQ527_11445): transcription-repair coupling factor [K03723; EC 5.6.2.4]
  uvrA (NQ527_02165): excinuclease ABC subunit UvrA [K03701]
  uvrB (NQ527_02160): excinuclease ABC subunit UvrB [K03702]
  uvrC (NQ527_02660): excinuclease ABC subunit UvrC [K03703]
  NQ527_08115: UvrD-helicase domain-containing protein [K03657; EC 5.6.2.4]
  polA (NQ527_06995): DNA polymerase I [K02335; EC 2.7.7.7]
  NQ527_05185: ATP-dependent DNA helicase [K10844; EC 5.6.2.3]

The pathway described above: Nucleotide excision repair - Eshraghiella crossota
KEGG pathway bcro03420
Class: Genetic Information Processing > Replication and repair
